MapMan bin: Cell cycle organisation > mitosis and meiosis > meiotic recombination > meiotic double strand break initiation
Species: Schrenkiella parvula
Database: MapMan bin assignment (PLAZA 5.0)
Identifier: 13.3.5.2
Parent bin: Cell cycle organisation > mitosis and meiosis > meiotic recombination
Child terms with annotated genes: Cell cycle organisation > mitosis and meiosis > meiotic recombination > meiotic double strand break initiation > meiotic topoisomerase-VI complex (4); Cell cycle organisation > mitosis and meiosis > meiotic recombination > meiotic double strand break initiation > accessory protein (PRD1/MEI1) (1); Cell cycle organisation > mitosis and meiosis > meiotic recombination > meiotic double strand break initiation > accessory protein (PRD3/PAIR1) (1); Cell cycle organisation > mitosis and meiosis > meiotic recombination > meiotic double strand break initiation > accessory protein (DFO) (1)

Cell cycle organisation > mitosis and meiosis > meiotic recombination > meiotic double strand break initiation > meiotic topoisomerase-VI complex (4):
- Sp1g35330
- Sp2g00700
- Sp2g04270
- Sp2g22750

Cell cycle organisation > mitosis and meiosis > meiotic recombination > meiotic double strand break initiation > accessory protein (PRD1/MEI1) (1):
Sp5g13520

Cell cycle organisation > mitosis and meiosis > meiotic recombination > meiotic double strand break initiation > accessory protein (PRD3/PAIR1) (1):
- Sp1g00620

Cell cycle organisation > mitosis and meiosis > meiotic recombination > meiotic double strand break initiation > accessory protein (DFO) (1):
Sp1g05780
